Alpha-ribazole biosynthesis in Hyphomonas chukchiensis

Class: Nucleoside biosynthesis. Proteins placed by automatic annotation (unreviewed entries).

Sub-pathway: alpha-ribazole from 5,6-dimethylbenzimidazole
Step 1 of 2: nicotinate-nucleotide--dimethylbenzimidazole phosphoribosyltransferase (EC 2.4.2.21). Genes: HY30_07290 (A0A062UCL3), cobT (HY30_05850, A0A062UKJ8)
  5,6-dimethylbenzimidazole + nicotinate beta-D-ribonucleotide = alpha-ribazole 5'-phosphate + nicotinate + H(+) [RHEA:11196]
